A KEGG organism pathway
Organism: Arthrobacter gengyunqii (Prokaryotes > Bacteria > Actinomycetota > Arthrobacter)
Projected from a reference pathway through KEGG orthologs, so not all of it need apply to this organism.

[Reaction sequence 1]
1) Pyruvate => (S)-2-Acetolactate. (S)-2-Acetolactate + CO2 <=> 2 Pyruvate (R00226, EC 2.2.1.6). Catalysed by acetolactate synthase I/II/III large subunit: MUG94_02670, MUG94_11650, MUG94_14410; acetolactate synthase I/III small subunit: ilvN (MUG94_11645).
2) (S)-2-Acetolactate <=> 3-Hydroxy-3-methyl-2-oxobutanoic acid (R05071, EC 1.1.1.86). Catalysed by ketol-acid reductoisomerase: ilvC (MUG94_11640).
3) 3-Hydroxy-3-methyl-2-oxobutanoic acid <=> (R)-2,3-Dihydroxy-3-methylbutanoate. (R)-2,3-Dihydroxy-3-methylbutanoate + NADP+ <=> 3-Hydroxy-3-methyl-2-oxobutanoic acid + NADPH + H+ (R04440, EC 1.1.1.86). Catalysed by ketol-acid reductoisomerase: ilvC.
- Alternative to steps 2-3: (S)-2-Acetolactate => (R)-2,3-Dihydroxy-3-methylbutanoate. (R)-2,3-Dihydroxy-3-methylbutanoate + NADP+ <=> (S)-2-Acetolactate + NADPH + H+ (R04439, EC 1.1.1.86). Catalysed by ketol-acid reductoisomerase: ilvC.
4) (R)-2,3-Dihydroxy-3-methylbutanoate => 3-Methyl-2-oxobutanoic acid. (R)-2,3-Dihydroxy-3-methylbutanoate <=> 3-Methyl-2-oxobutanoic acid + H2O (R04441, EC 4.2.1.9). Catalysed by dihydroxy-acid dehydratase: ilvD (MUG94_11655).
5) 3-Methyl-2-oxobutanoic acid => L-Valine. L-Valine + 2-Oxoglutarate <=> 3-Methyl-2-oxobutanoic acid + L-Glutamate (R01214, EC 2.6.1.42). Catalysed by branched-chain amino acid aminotransferase: MUG94_11540.
6) New starting compound: 2-Oxobutanoate => (S)-2-Aceto-2-hydroxybutanoate. Pyruvate + 2-Oxobutanoate <=> (S)-2-Aceto-2-hydroxybutanoate + CO2 (R08648, EC 2.2.1.6). Catalysed by acetolactate synthase I/II/III large subunit: MUG94_02670, MUG94_11650, MUG94_14410; acetolactate synthase I/III small subunit: ilvN.
7) (S)-2-Aceto-2-hydroxybutanoate <=> (R)-3-Hydroxy-3-methyl-2-oxopentanoate (R05069, EC 1.1.1.86). Catalysed by ketol-acid reductoisomerase: ilvC.
8) (R)-3-Hydroxy-3-methyl-2-oxopentanoate <=> (R)-2,3-Dihydroxy-3-methylpentanoate. (R)-2,3-Dihydroxy-3-methylpentanoate + NADP+ <=> (R)-3-Hydroxy-3-methyl-2-oxopentanoate + NADPH + H+ (R05068, EC 1.1.1.86). Catalysed by ketol-acid reductoisomerase: ilvC.
9) (R)-2,3-Dihydroxy-3-methylpentanoate => (S)-3-Methyl-2-oxopentanoic acid. (R)-2,3-Dihydroxy-3-methylpentanoate <=> (S)-3-Methyl-2-oxopentanoic acid + H2O (R05070, EC 4.2.1.9). Catalysed by dihydroxy-acid dehydratase: ilvD.
10) (S)-3-Methyl-2-oxopentanoic acid => L-Isoleucine. L-Isoleucine + 2-Oxoglutarate <=> (S)-3-Methyl-2-oxopentanoic acid + L-Glutamate (R02199, EC 2.6.1.42). Catalysed by branched-chain amino acid aminotransferase: MUG94_11540.

[Reaction sequence 2]
1) 3-Methyl-2-oxobutanoic acid + Acetyl-CoA => alpha-Isopropylmalate. alpha-Isopropylmalate + CoA <=> Acetyl-CoA + 3-Methyl-2-oxobutanoic acid + H2O (R01213, EC 2.3.3.13). Catalysed by 2-isopropylmalate synthase: leuA (MUG94_09630).
2) alpha-Isopropylmalate <=> (2R,3S)-3-Isopropylmalate. alpha-Isopropylmalate <=> 2-Isopropylmaleate + H2O (R03968, EC 4.2.1.33). Catalysed by 3-isopropylmalate/(R)-2-methylmalate dehydratase large subunit: leuC (MUG94_11445); 3-isopropylmalate/(R)-2-methylmalate dehydratase small subunit: leuD (MUG94_11440). Then: (2R,3S)-3-Isopropylmalate <=> 2-Isopropylmaleate + H2O (R04001, EC 4.2.1.33). Catalysed by 3-isopropylmalate/(R)-2-methylmalate dehydratase large subunit: leuC; 3-isopropylmalate/(R)-2-methylmalate dehydratase small subunit: leuD.
3) (2R,3S)-3-Isopropylmalate => 4-Methyl-2-oxopentanoate. (2R,3S)-3-Isopropylmalate + NAD+ <=> (2S)-2-Isopropyl-3-oxosuccinate + NADH + H+ (R04426, EC 1.1.1.85). Catalysed by 3-isopropylmalate dehydrogenase: MUG94_11545. Then: 4-Methyl-2-oxopentanoate + CO2 <=> (2S)-2-Isopropyl-3-oxosuccinate (R01652). Non-enzymatic.

[Reaction sequence 3 (genes listed for only part of it)]
1) Pyruvate => (R)-2-Methylmalate. Reaction R07399. No gene is listed for this step.
2) (R)-2-Methylmalate => 2-Methylmaleate. (R)-2-Methylmalate <=> 2-Methylmaleate + H2O (R03896, EC 4.2.1.35). Catalysed by 3-isopropylmalate/(R)-2-methylmalate dehydratase large subunit: leuC; 3-isopropylmalate/(R)-2-methylmalate dehydratase small subunit: leuD.
3) 2-Methylmaleate => D-erythro-3-Methylmalate. 2-Methylmaleate + H2O <=> D-erythro-3-Methylmalate (R03898, EC 4.2.1.35). Catalysed by 3-isopropylmalate/(R)-2-methylmalate dehydratase large subunit: leuC; 3-isopropylmalate/(R)-2-methylmalate dehydratase small subunit: leuD.
4) D-erythro-3-Methylmalate => 2-Oxobutanoate. 2-Oxobutanoate + CO2 + NADH + H+ <=> D-erythro-3-Methylmalate + NAD+ (R00994, EC 1.1.1.85). Catalysed by 3-isopropylmalate dehydrogenase: MUG94_11545.

[Further reactions]
- L-Threonine => 2-Oxobutanoate. L-Threonine <=> 2-Oxobutanoate + Ammonia (R00996, EC 4.3.1.19). Catalysed by threonine dehydratase: ilvA (MUG94_04570).
- 3-Methyl-2-oxobutanoic acid <=> L-Valine. L-Valine + Pyruvate <=> 3-Methyl-2-oxobutanoic acid + L-Alanine (R01215, EC 2.6.1.66). Catalysed by alanine-synthesizing transaminase: MUG94_13335.
- L-Leucine <=> 4-Methyl-2-oxopentanoate. L-Leucine + 2-Oxoglutarate <=> 4-Methyl-2-oxopentanoate + L-Glutamate (R01090, EC 2.6.1.42). Catalysed by branched-chain amino acid aminotransferase: MUG94_11540.

This pathway is Valine, leucine and isoleucine biosynthesis - Arthrobacter gengyunqii.
KEGG pathway ageg00290
Class: Metabolism > Amino acid metabolism

[Modules complete in this genome]
- Valine/isoleucine biosynthesis, pyruvate => valine / 2-oxobutanoate => isoleucine (M00019)
- Isoleucine biosynthesis, threonine => 2-oxobutanoate => isoleucine (M00570)
- Leucine biosynthesis, 2-oxoisovalerate => 2-oxoisocaproate (M00432)
